Mitochondrial protein import

Organism: Mus musculus
Source: Reactome R-MMU-1268020; GO: protein localization to mitochondrion (GO:0070585)

Inferred computationally, by protein orthology, from the curated human pathway; names of forms and residue numbers follow that pathway's proteins.

References, PMID: 19720617, 17998403, 20214493, 19453276, 19767391, 17996737, 17696772, 28301740, 18174896, 20100523, 28765093

Part of: Protein localization

Steps:

Reaction 1: PITRM1 proteolyzes mitochondrial targeting peptides (presequences)
Inputs: Mitochondrial targeting peptides
Compartment: mitochondrial matrix
Catalysed by: PITRM1, metallopeptidase activity
Where:
  Mitochondrial targeting peptides = any of Mitochondrial targeting peptides (from inner membrane proteins), Mitochondrial targeting peptides (from matrix proteins)
  Mitochondrial targeting peptides (from inner membrane proteins) = any of NDUFB8(1-28), ATP5B(1-47) (Atp5f1b), Atp5mc3(1-61), COQ2(1-34), Ldhd
  Mitochondrial targeting peptides (from matrix proteins) = any of OTC(1-32) (Otc), FXN(1-41), HSCB(1-29) (Hscb), HSPD1(1-26) (Hspd1)
References, PMID: 21750375, 19962426, 26697887, 23041349, 16849325

Members (10): Atp5f1b, Atp5mc3, Coq2, Fxn, Hscb, Hspd1, Ldhd, Ndufb8, Otc, Pitrm1